XMP biosynthesis via de novo pathway in Humitalea rosea

Class: Purine metabolism. Proteins placed by automatic annotation (unreviewed entries).

Sub-pathway: XMP from IMP
Step 1 of 1: IMP dehydrogenase (EC 1.1.1.205). Genes: guaB (C8P66_104213, A0A2W7KKY2)
  IMP + NAD(+) + H2O = XMP + NADH + H(+) [RHEA:11708]
